Glycine cleavage in Mycolicibacterium smegmatis MC2 155

Genome GCF_000015005.1 (Actinomycetota); 5 of 5 orthologous groups present.

- GcvP1, Glycine cleavage system protein P (pyridoxal-binding), N-terminal domain (COG0403; EC 1.4.4.2): MSMEG_RS17680 (WP_011729226.1, 946 aa)
  N(6)-[(R)-lipoyl]-L-lysyl-[glycine-cleavage complex H protein] + glycine + H(+) = N(6)-[(R)-S(8)-aminomethyldihydrolipoyl]-L-lysyl-[glycine-cleavage complex H protein] + CO2
- GcvP2, Glycine cleavage system protein P (pyridoxal-binding), C-terminal domain (COG1003; EC 1.4.4.2): MSMEG_RS17680 (WP_011729226.1, 946 aa)
  N(6)-[(R)-lipoyl]-L-lysyl-[glycine-cleavage complex H protein] + glycine + H(+) = N(6)-[(R)-S(8)-aminomethyldihydrolipoyl]-L-lysyl-[glycine-cleavage complex H protein] + CO2
- GcvT, Glycine cleavage system protein T (aminomethyltransferase) (COG0404; EC 2.1.2.10): MSMEG_RS20705 (WP_011729697.1, 365 aa)
  N(6)-[(R)-S(8)-aminomethyldihydrolipoyl]-L-lysyl-[protein] + (6S)-5,6,7,8-tetrahydrofolate = N(6)-[(R)-dihydrolipoyl]-L-lysyl-[protein] + (6R)-5,10-methylene-5,6,7,8-tetrahydrofolate + NH4(+)
- GcvH, Glycine cleavage system protein H (lipoate-binding) (COG0509): MSMEG_RS17710 (WP_003895104.1, 131 aa)
- Lpd, Dihydrolipoyl dehydrogenase (COG1249; EC 1.8.1.4): MSMEG_RS04405 (WP_003892330.1, 464 aa), MSMEG_RS08450 (WP_011727859.1, 471 aa), MSMEG_RS12670 (WP_011728470.1, 461 aa), MSMEG_RS13320 (WP_014877481.1, 468 aa), MSMEG_RS19490 (WP_011729484.1, 495 aa), MSMEG_RS21380 (WP_029104582.1, 494 aa), MSMEG_RS21480 (WP_014878037.1, 455 aa)
  N(6)-[(R)-dihydrolipoyl]-L-lysyl-[protein] + NAD(+) = N(6)-[(R)-lipoyl]-L-lysyl-[protein] + NADH + H(+)
